Pathway: Two-component system - Carboxydichorda subterranea
KEGG pathway csub02020
Organism: Carboxydichorda subterranea (Prokaryotes > Bacteria > other Bacillota > Carboxydichorda)
Projected from a reference pathway through KEGG orthologs, so not all of it need apply to this organism.
Only part of this genome's gene assignments is listed here.
Class: Environmental Information Processing > Signal transduction

Interactions and regulation (reference wiring, genes placed by orthology)
flgM inhibits whiG.

Genes
U7230_02465: protein-glutamate O-methyltransferase CheR [K00575; EC 2.1.1.80]
wecB (U7230_12710): UDP-N-acetylglucosamine 2-epimerase (non-hydrolysing) [K01791; EC 5.1.3.14]
flgM (U7230_02385): negative regulator of flagellin synthesis FlgM [K02398]
whiG (U7230_05545): RNA polymerase sigma factor FliA [K02405]
U7230_02435: chemotaxis protein CheA [K03407; EC 2.7.13.3]
cybH (U7230_10510): Ni/Fe-hydrogenase 1 B-type cytochrome subunit [K03620]
U7230_12300: TRAP transporter large permease [K11690]
